Gluconeogenesis in Candidatus Wolbachia massiliensis

Class: Carbohydrate biosynthesis. Proteins placed by automatic annotation (unreviewed entries).

Member: triose-phosphate isomerase (EC 5.3.1.1). Genes: tpiA (ID128_01880, A0A7M3U2H3)
  D-glyceraldehyde 3-phosphate = dihydroxyacetone phosphate [RHEA:18585]
